Hyaluronan degradation

Organism: Danio rerio
Source: Reactome R-DRE-2160916; GO: hyaluronan catabolic process (GO:0030214)

Inferred computationally, by protein orthology, from the curated human pathway; names of forms and residue numbers follow that pathway's proteins.

PMID: 22216413, 9839614, 14514708, 37953485

Parent pathway: Hyaluronan metabolism

Steps, following the curated links (steps without a link are placed after those that make their inputs):

Reaction 1: HA:HAR:HYAL2 binds to SLC9A1:p-CHP:Ca2+
SLC9A1:p-CHP:Ca2+ + HA:HAR:HYAL2 → HA:HAR:HYAL2:SLC9A1:pCHP:Ca2+
Compartment: plasma membrane
Where:
  SLC9A1:p-CHP:Ca2+ = complex of slc9a1b, p-CHP1:Ca2+
  p-CHP1:Ca2+ = complex of 2 Ca2+, p-CHP1
  p-CHP1: with phosphorylated residue
  HA:HAR:HYAL2 = complex of hyal2a, HA, HARs
  HARs = any of cd44a, lyve1a, STAB2(1136-2551)
  HA:HAR:HYAL2:SLC9A1:pCHP:Ca2+ = complex of SLC9A1:p-CHP:Ca2+, HA:HAR:HYAL2
PMID: 17050540, 11350981, 15035633, 8901634, 15090545
Follows, from another pathway: Receptor-mediated uptake of HA (in Hyaluronan metabolism)

Reaction 2: HYAL2 hydrolyses HA into 20kDa fragments
HA:HAR:HYAL2 [plasma membrane] + H2O [cytosol] → (HA)50 [plasma membrane] + HAR:HYAL2 [plasma membrane]
Catalysed by: HA:HAR:HYAL2:SLC9A1:pCHP:Ca2+ [plasma membrane], hyalurononglucosaminidase activity (active unit: hyal2a) (EC 3.2.1.35)
Activators (+): SLC9A1:p-CHP:Ca2+ [plasma membrane] | H+ [cytosol]
Where:
  HAR:HYAL2 = complex of hyal2a, HARs
PMID: 17050540, 9712871, 15035633, 16104017, 8901634, 15090545
Follows, from another pathway: Receptor-mediated uptake of HA (in Hyaluronan metabolism)

Reaction 3: SPAM1 randomly cleaves HA
HA [extracellular region] → (HA)50 [plasma membrane] + HA [extracellular region]
Catalysed by: SPAM1 [plasma membrane], hyalurononglucosaminidase activity (EC 3.2.1.35)
PMID: 11731269, 8282124
Leads on, in another pathway, to: Receptor-mediated uptake of HA (in Hyaluronan metabolism)

Reaction 4: HYAL1 hydrolyses (HA)50
(HA)50 + 25 H2O → 25 (HA)2
Compartment: lysosomal lumen
Catalysed by: HYAL1-like proteins, hyalurononglucosaminidase activity (EC 3.2.1.35)
Where:
  HYAL1-like proteins = any of HYAL1, hyal4, HYAL3
PMID: 16104017
Leads to: step 5

Reaction 5: GUSB tetramer hydrolyses (HA)2
(HA)2 + H2O → GlcA + GlcNAc-GlcA-GlcNAc
Compartment: lysosomal lumen
Catalysed by: GUSB tetramer, beta-glucuronidase activity (EC 3.2.1.31)
Where:
  GlcA = D-glucuronic acid
  GUSB tetramer = complex of 4 GUSB
PMID: 3468507, 11568288
Leads to: step 7

Reaction 6: GUSB tetramer hydrolyzes GlcA-β1,3-GlcNAc
GlcA-β1,3-GlcNAc + H2O → GlcA + GlcNAc
Compartment: lysosomal lumen
Catalysed by: GUSB tetramer, beta-glucuronidase activity (EC 3.2.1.31)
Where:
  GlcA-β1,3-GlcNAc = beta-D-GlcpA-(1->3)-D-GlcpNAc
  GlcNAc = aldehydo-N-acetyl-D-glucosamine
PMID: 3468507, 11568288
Leads to: step 7

Reaction 7: SLC17A5 exports GlcA from the lysosome to the cytosol
GlcA [lysosomal lumen] + H+ [lysosomal lumen] → H+ [cytosol] + GlcA [cytosol]
Catalysed by: slc17a5 [lysosomal membrane], glucuronate transmembrane transporter activity
PMID: 15510212, 14514708, 15503855

Participating genes (12): cd44a, chp1, gusb, hyal1, hyal2a, hyal3, hyal4, lyve1a, slc17a5, slc9a1b, spam1, stab2